7-cyano-7-deazaguanine biosynthesis in Mergibacter septicus

Class: Purine metabolism. Proteins placed by automatic annotation (unreviewed entries).

Member: 6-carboxytetrahydropterin synthase (EC 4.1.2.50). Genes: queD (CEP48_02540, A0A8E3MC96)
  7,8-dihydroneopterin 3'-triphosphate + H2O = 6-carboxy-5,6,7,8-tetrahydropterin + triphosphate + acetaldehyde + 2 H(+) [RHEA:27966]
Member: 7-carboxy-7-deazaguanine synthase (EC 4.3.99.3). Genes: queE (CEP48_02535, A0A8E3S9P3)
  6-carboxy-5,6,7,8-tetrahydropterin + H(+) = 7-carboxy-7-carbaguanine + NH4(+) [RHEA:27974]
Member: 7-cyano-7-deazaguanine synthase (EC 6.3.4.20). Genes: queC (CEP48_02545, A0A8E3SCR9)
  7-carboxy-7-carbaguanine + NH4(+) + 2 ATP = 7-cyano-7-carbaguanine + 2 AMP + 2 diphosphate + 2 H(+) [RHEA:27982]
